Proline biosynthesis in Larkinella insperata LMG22510

Genome GCF_026248825.1 (Bacteroidota); 3 of 4 orthologous groups present.

- ProB, Glutamate 5-kinase (COG0263; EC 2.7.2.11): OQ371_RS05160 (WP_265992717.1, 342 aa)
  L-glutamate + ATP = L-glutamyl 5-phosphate + ADP
- ProA, Gamma-glutamyl phosphate reductase (COG0014; EC 1.2.1.41): OQ371_RS05155 (WP_265992716.1, 416 aa)
  L-glutamate 5-semialdehyde + phosphate + NADP(+) = L-glutamyl 5-phosphate + NADPH + H(+)
- ProC, Pyrroline-5-carboxylate reductase (COG0345; EC 1.5.1.2): OQ371_RS09520 (WP_265993534.1, 267 aa)
  (1) L-proline + NAD(+) = (S)-1-pyrroline-5-carboxylate + NADH + 2 H(+). (2) L-proline + NADP(+) = (S)-1-pyrroline-5-carboxylate + NADPH + 2 H(+)
Not found in this genome: OCDMu (COG2423)
